Alanine, aspartate and glutamate metabolism in Photobacterium phosphoreum
Subsystem of Photobacterium_phosphoreum_S22_bc18_testmultiplegenomes (TheMEMOLab/SalmonMicrobialGenomeAtlas_SMGA), a genome-scale metabolic model of Photobacterium phosphoreum. It holds 21 reactions and 33 genes.
The model file names no subsystems; reactions are grouped by the subsystem or pathway that their identifiers have in BiGG, VMH, KEGG or MetaCyc, so a group may be only a fragment of its pathway.

1. Carbon dioxide ammonia ligase ADP forming carbamate phosphorylating, EC 6.3.4.16, 6.3.4.16-
   2 ATP + H2O + CO2 + Ammonium -> 3 H+ + 2 ADP + Phosphate + Carbamoyl phosphate  (cytosol)
   Genes: Photobacterium_phosphoreum_S22_bc18__testmultiplegenomes.RAST.CDS.2100

2. L Alanine glyoxylate aminotransferase, EC 2.6.1.44
   L-Alanine + Glyoxylate <-> Pyruvate + Glycine  (cytosol)
   Genes: Photobacterium_phosphoreum_S22_bc18__testmultiplegenomes.RAST.CDS.2303

3. L Alanine 2 oxoglutarate aminotransferase, EC 2.6.1.2
   2-Oxoglutarate + L-Alanine <-> Pyruvate + L-Glutamate  (cytosol)
   Genes: Photobacterium_phosphoreum_S22_bc18__testmultiplegenomes.RAST.CDS.1771

4. L Glutamate NADP plus oxidoreductase transaminating, EC 1.4.1.13
   Nicotinamide adenine dinucleotide phosphate + 2 L-Glutamate <-> H+ + Nicotinamide adenine dinucleotide phosphate - reduced + 2-Oxoglutarate + L-Glutamine  (cytosol)
   Genes: (Photobacterium_phosphoreum_S22_bc18__testmultiplegenomes.RAST.CDS.3041 or Photobacterium_phosphoreum_S22_bc18__testmultiplegenomes.RAST.CDS.3043) and (Photobacterium_phosphoreum_S22_bc18__testmultiplegenomes.RAST.CDS.3990 or Photobacterium_phosphoreum_S22_bc18__testmultiplegenomes.RAST.CDS.3109 or Photobacterium_phosphoreum_S22_bc18__testmultiplegenomes.RAST.CDS.3539 or Photobacterium_phosphoreum_S22_bc18__testmultiplegenomes.RAST.CDS.3042 or Photobacterium_phosphoreum_S22_bc18__testmultiplegenomes.RAST.CDS.1 or Photobacterium_phosphoreum_S22_bc18__testmultiplegenomes.RAST.CDS.3044)

5. L glutamate NAD plus oxidoreductase deaminating, EC 1.4.1.2, 1.4.1.3, 1.4.1.4
   H2O + Nicotinamide adenine dinucleotide + L-Glutamate <-> H+ + Ammonium + Nicotinamide adenine dinucleotide - reduced + 2-Oxoglutarate  (cytosol)
   Genes: Photobacterium_phosphoreum_S22_bc18__testmultiplegenomes.RAST.CDS.1084

6. L Glutamate NADP plus oxidoreductase deaminating, EC 1.4.1.3, 1.4.1.4
   H2O + Nicotinamide adenine dinucleotide phosphate + L-Glutamate <-> H+ + Ammonium + Nicotinamide adenine dinucleotide phosphate - reduced + 2-Oxoglutarate  (cytosol)
   Genes: (Photobacterium_phosphoreum_S22_bc18__testmultiplegenomes.RAST.CDS.3990 or Photobacterium_phosphoreum_S22_bc18__testmultiplegenomes.RAST.CDS.3109 or Photobacterium_phosphoreum_S22_bc18__testmultiplegenomes.RAST.CDS.3539 or Photobacterium_phosphoreum_S22_bc18__testmultiplegenomes.RAST.CDS.3042 or Photobacterium_phosphoreum_S22_bc18__testmultiplegenomes.RAST.CDS.1 or Photobacterium_phosphoreum_S22_bc18__testmultiplegenomes.RAST.CDS.3044) or (Photobacterium_phosphoreum_S22_bc18__testmultiplegenomes.RAST.CDS.3041 or Photobacterium_phosphoreum_S22_bc18__testmultiplegenomes.RAST.CDS.3043)

7. L Aspartate 2 oxoglutarate aminotransferase, EC 2.6.1.1
   2-Oxoglutarate + L-Aspartate <-> L-Glutamate + Oxaloacetate  (cytosol)
   Genes: Photobacterium_phosphoreum_S22_bc18__testmultiplegenomes.RAST.CDS.3443 or Photobacterium_phosphoreum_S22_bc18__testmultiplegenomes.RAST.CDS.685

8. L Glutamate ammonia ligase ADP forming, EC 6.3.1.2
   ATP + Ammonium + L-Glutamate -> H+ + ADP + Phosphate + L-Glutamine  (cytosol)
   Genes: Photobacterium_phosphoreum_S22_bc18__testmultiplegenomes.RAST.CDS.2704

9. L Glutamine amidohydrolase, EC 3.5.1.2, 3.5.1.38, 6.3.5.4
   H2O + L-Glutamine -> Ammonium + L-Glutamate  (cytosol)
   Genes: (Photobacterium_phosphoreum_S22_bc18__testmultiplegenomes.RAST.CDS.2056 or Photobacterium_phosphoreum_S22_bc18__testmultiplegenomes.RAST.CDS.2174) or Photobacterium_phosphoreum_S22_bc18__testmultiplegenomes.RAST.CDS.49 or Photobacterium_phosphoreum_S22_bc18__testmultiplegenomes.RAST.CDS.48

10. L glutamate 1 carboxy lyase 4 aminobutanoate forming, EC 4.1.1.15
   H+ + L-Glutamate -> CO2 + 4-Aminobutanoate  (cytosol)
   Genes: Photobacterium_phosphoreum_S22_bc18__testmultiplegenomes.RAST.CDS.2057 or Photobacterium_phosphoreum_S22_bc18__testmultiplegenomes.RAST.CDS.1332

11. S 1 pyrroline 5 carboxylate NADP plus oxidoreductase, EC 1.5.1.12
   2 H2O + Nicotinamide adenine dinucleotide phosphate + 1-Pyrroline-5-carboxylate <-> H+ + Nicotinamide adenine dinucleotide phosphate - reduced + L-Glutamate  (cytosol)
   Genes: Photobacterium_phosphoreum_S22_bc18__testmultiplegenomes.RAST.CDS.4325

12. L glutamine D fructose 6 phosphate isomerase deaminating, EC 2.6.1.16
   L-Glutamine + D-Fructose 6-phosphate <-> L-Glutamate + D-Glucosamine 6-phosphate  (cytosol)
   Genes: Photobacterium_phosphoreum_S22_bc18__testmultiplegenomes.RAST.CDS.2613

13. L aspartate L glutamine amido ligase AMP forming, EC 6.3.5.4
   ATP + H2O + L-Glutamine + L-Aspartate -> 2 H+ + Diphosphate + AMP + L-Glutamate + L-Asparagine  (cytosol)
   Genes: Photobacterium_phosphoreum_S22_bc18__testmultiplegenomes.RAST.CDS.421

14. L Asparagine amidohydrolase, EC 3.5.1.1, 3.5.1.38
   H2O + L-Asparagine -> Ammonium + L-Aspartate  (cytosol)
   Genes: Photobacterium_phosphoreum_S22_bc18__testmultiplegenomes.RAST.CDS.1735 or Photobacterium_phosphoreum_S22_bc18__testmultiplegenomes.RAST.CDS.3359

15. L Aspartic acid oxygen oxidoreductase deaminating, EC 1.4.3.16, 1.4.3.2
   H2O + O2 + L-Aspartate -> Ammonium + Hydrogen peroxide + Oxaloacetate  (cytosol)
   Genes: Photobacterium_phosphoreum_S22_bc18__testmultiplegenomes.RAST.CDS.2117

16. N Acetyl L aspartate amidohydrolase, EC 3.5.1.15
   H2O + N-Acetyl-L-aspartate <-> Acetate + L-Aspartate  (cytosol)
   Genes: Photobacterium_phosphoreum_S22_bc18__testmultiplegenomes.RAST.CDS.3378

17. L Aspartate ammonia lyase, EC 3.5.1.38, 4.3.1.1
   L-Aspartate <-> Ammonium + Fumarate  (cytosol)
   Genes: Photobacterium_phosphoreum_S22_bc18__testmultiplegenomes.RAST.CDS.2784

18. 2 Nomega L argininosuccinate arginine lyase fumarate forming, EC 4.3.2.1
   N(omega)-(L-Arginino)succinate <-> Fumarate + L-Arginine  (cytosol)
   Genes: Photobacterium_phosphoreum_S22_bc18__testmultiplegenomes.RAST.CDS.2380

19. L Citrulline L aspartate ligase AMP forming, EC 6.3.4.5
   ATP + L-Aspartate + L-Citrulline -> 2 H+ + Diphosphate + AMP + N(omega)-(L-Arginino)succinate  (cytosol)
   Genes: Photobacterium_phosphoreum_S22_bc18__testmultiplegenomes.RAST.CDS.2381

20. L Alanine NAD plus oxidoreductase deaminating, EC 1.4.1.1
   H2O + Nicotinamide adenine dinucleotide + L-Alanine <-> H+ + Ammonium + Pyruvate + Nicotinamide adenine dinucleotide - reduced  (cytosol)
   Genes: Photobacterium_phosphoreum_S22_bc18__testmultiplegenomes.RAST.CDS.375

21. Succinate semialdehyde NADP plus oxidoreductase, EC 1.2.1.16, 1.2.1.79
   H2O + Nicotinamide adenine dinucleotide phosphate + Succinic semialdehyde -> 2 H+ + Nicotinamide adenine dinucleotide phosphate - reduced + Succinate  (cytosol)
   Genes: Photobacterium_phosphoreum_S22_bc18__testmultiplegenomes.RAST.CDS.1535